Sucrose metabolism in Vagococcus fluvialis bH819

Class: Glycan biosynthesis. Proteins placed by automatic annotation (unreviewed entries).

Other members. Genes: FM121_00320 (A0A1X6WJM1)
